# Cell cycle organisation > mitosis and meiosis > meiotic recombination > meiotic crossover > FIGL1-FLIP meiotic crossover regulator complex > component FLIP

Organism: Trifolium pratense
Source: MapMan bin assignment (PLAZA 5.0)

Genes assigned to this bin (1):
- TPR.G13408

Identifier: 13.3.5.5.5.2
Parent bin: Cell cycle organisation > mitosis and meiosis > meiotic recombination > meiotic crossover > FIGL1-FLIP meiotic crossover regulator complex
